# RNA biosynthesis > RNA polymerase II-dependent transcription > transcription initiation > TFIIh basal transcription factor complex

Organism: Medicago truncatula
Source: MapMan bin assignment (PLAZA 5.0)

RNA biosynthesis > RNA polymerase II-dependent transcription > transcription initiation > TFIIh basal transcription factor complex > core module (10):
- Medtr1g090110
- Medtr2g084735
- Medtr3g072430
- Medtr3g072660
- Medtr4g088935
- Medtr5g055880
- Medtr5g055890
- Medtr6g071555
- Medtr7g089440
- Medtr8g098675

RNA biosynthesis > RNA polymerase II-dependent transcription > transcription initiation > TFIIh basal transcription factor complex > CAK kinase module (4):
- Medtr1g083060
- Medtr6g006900
- Medtr6g080470
- Medtr3g054080

Identifier: 15.3.3.5
Parent bin: RNA biosynthesis > RNA polymerase II-dependent transcription > transcription initiation
Child terms with annotated genes: RNA biosynthesis > RNA polymerase II-dependent transcription > transcription initiation > TFIIh basal transcription factor complex > core module (10); RNA biosynthesis > RNA polymerase II-dependent transcription > transcription initiation > TFIIh basal transcription factor complex > CAK kinase module (4)
